Biotin biosynthesis in Methylobacterium radiodurans

Class: Cofactor biosynthesis. Proteins placed by automatic annotation (unreviewed entries).

Sub-pathway: 7,8-diaminononanoate from 8-amino-7-oxononanoate (SAM route)
Step 1 of 1: adenosylmethionine--8-amino-7-oxononanoate transaminase (EC 2.6.1.62). Genes: bioA (DK427_01520, A0A2U8VYC6)
  (8S)-8-amino-7-oxononanoate + S-adenosyl-L-methionine = S-adenosyl-4-methylsulfanyl-2-oxobutanoate + (7R,8S)-7,8-diammoniononanoate [RHEA:16861]

Sub-pathway: biotin from 7,8-diaminononanoate
Step 1 of 2: dethiobiotin synthase (EC 6.3.3.3). Genes: bioD (DK427_14615, A0A2U8VST0)
  (7R,8S)-7,8-diammoniononanoate + CO2 + ATP = (4R,5S)-dethiobiotin + ADP + phosphate + 3 H(+) [RHEA:15805]
Step 2 of 2: biotin synthase (EC 2.8.1.6). Genes: bioB (DK427_15445, A0A2U8VTC7)
  (4R,5S)-dethiobiotin + (sulfur carrier)-SH + 2 reduced [2Fe-2S]-[ferredoxin] + 2 S-adenosyl-L-methionine = (sulfur carrier)-H + biotin + 2 5'-deoxyadenosine + 2 L-methionine + 2 oxidized [2Fe-2S]-[ferredoxin] [RHEA:22060]
